# alpha-Linolenic acid metabolism - Lytechinus pictus (painted urchin)
KEGG pathway lpic00592
Organism: Lytechinus pictus (painted urchin) (Eukaryotes > Animals > other Deuterostomes > Echinoderms)
Derived from the reference map by orthology, which does not show that the pathway is active here.
Class: Metabolism > Lipid metabolism

Reactions
  OPC8-CoA => trans-2-Enoyl-OPC8-CoA. OPC8-CoA + FAD <=> trans-2-Enoyl-OPC8-CoA + FADH2 (R07888, EC 1.3.3.6). Catalysed by acyl-CoA oxidase: 129253677, 129253998, 129255014, 129255402.
  3-Oxo-OPC8-CoA => OPC6-CoA. OPC6-CoA + Acetyl-CoA <=> CoA + 3-Oxo-OPC8-CoA (R07891, EC 2.3.1.16). Catalysed by acetyl-CoA acyltransferase 1: 129275195.
  OPC6-CoA => trans-2-Enoyl-OPC6-CoA. OPC6-CoA + FAD <=> trans-2-Enoyl-OPC6-CoA + FADH2 (R07892, EC 1.3.3.6). Catalysed by acyl-CoA oxidase: 129253677, 129253998, 129255014, 129255402.
  3-Oxo-OPC6-CoA => OPC4-CoA. OPC4-CoA + Acetyl-CoA <=> CoA + 3-Oxo-OPC6-CoA (R07895, EC 2.3.1.16). Catalysed by acetyl-CoA acyltransferase 1: 129275195.
  OPC4-CoA => trans-2-Enoyl-OPC4-CoA. OPC4-CoA + FAD <=> trans-2-Enoyl-OPC4-CoA + FADH2 (R07896, EC 1.3.3.6). Catalysed by acyl-CoA oxidase: 129253677, 129253998, 129255014, 129255402.
  3-Oxo-OPC4-CoA => (+)-7-Isojasmonic acid CoA. (+)-7-Isojasmonic acid CoA + Acetyl-CoA <=> CoA + 3-Oxo-OPC4-CoA (R07899, EC 2.3.1.16). Catalysed by acetyl-CoA acyltransferase 1: 129275195.
  (9Z,12Z,15Z)-Octadecatrienoic acid => Stearidonic acid. (9Z,12Z,15Z)-Octadecatrienoic acid + Reduced acceptor + Oxygen <=> Stearidonic acid + Acceptor + 2 H2O (R07861, EC 1.14.19.-). Catalysed by acyl-CoA 6-desaturase (Delta-6 desaturase): 129256333, 129261239, 129281274.
  Phosphatidylcholine => (9Z,12Z,15Z)-Octadecatrienoic acid. Phosphatidylcholine + H2O <=> 1-Acyl-sn-glycero-3-phosphocholine + (9Z,12Z,15Z)-Octadecatrienoic acid (R07859, EC 3.1.1.4). Catalysed by secretory phospholipase A2: 129261117, 129269686, 129271096, 129271124, 129271125, 129271349, 129271354, 129271433, 129271439, 129271621, 129271625, 129271626, 129271632, 129271633, 129272069; calcium-independent phospholipase A2: 129269414.
